Organism: Elaeis guineensis
Source: MapMan bin assignment (PLAZA 5.0)

Genes assigned to this bin (2):
- p5.00_sc00016_p0146
- p5.00_sc00016_p0148

MapMan bin: Carbohydrate metabolism > trehalose metabolism > trehalase
Identifier: 3.3.3
Parent bin: Carbohydrate metabolism > trehalose metabolism
